One subsystem of AGORA2 Enterococcus faecalis ERR1204022, a genome-scale metabolic model of Enterococcus faecalis ERR1204022, version 2.01: 4 reactions and 4 genes.

- Acetoacetate + ATP + Coenzyme A -> Acetoacetyl-CoA + AMP + Diphosphate in the cytosol. Acetoacetyl Coenzyme A:Acetate Coa-Transferase (EC 6.2.1.16), encoded by ERR1204022.contigs.RAST.CDS.658 and unknown gene.
- 2-Oxobutanoate + Coenzyme A -> Formate + Propanoyl-CoA in the cytosol. 2-Oxobutanoate formate lyase (EC 2.3.1.54), encoded by ERR1204022.contigs.RAST.CDS.1952.
- hydrogenphosphate + Propanoyl-CoA -> Coenzyme A + Propanoyl phosphate in the cytosol. Phosphate acetyltransferase (EC 2.3.1.8), encoded by ERR1204022.contigs.RAST.CDS.1618.
- ADP + Propanoyl phosphate <-> ATP + Propionate in the cytosol. Propionate kinase (EC 2.7.2.1), encoded by ERR1204022.contigs.RAST.CDS.2760.

Subsystem: Propanoate metabolism